Organism: Kitasatospora kifunensis. Proteins placed by automatic annotation (unreviewed entries).

Other members. Genes: pup (FHR34_001360, A0A7W7QYW9), prcB (FHR34_001359, A0A7W7VTJ4), pafA (FHR34_001357, A0A7W7VU74), prcA (FHR34_001358, A0A7W7VUD2)

Pathway: proteasomal Pup-dependent pathway (protein degradation) in Kitasatospora kifunensis.
